MapMan bin: Vesicle trafficking > endocytic trafficking > Retromer-mediated protein recycling > BLOC-1 regulatory complex
Species: Eragrostis curvula
Database: MapMan bin assignment (PLAZA 5.0)
Identifier: 22.4.2.4
Parent bin: Vesicle trafficking > endocytic trafficking > Retromer-mediated protein recycling
Child terms with annotated genes: Vesicle trafficking > endocytic trafficking > Retromer-mediated protein recycling > BLOC-1 regulatory complex > component BLOS1 (4); Vesicle trafficking > endocytic trafficking > Retromer-mediated protein recycling > BLOC-1 regulatory complex > component BLOS2 (1)

Vesicle trafficking > endocytic trafficking > Retromer-mediated protein recycling > BLOC-1 regulatory complex > component BLOS1 (4):
EJB05_07589, EJB05_03034, EJB05_29970, EJB05_29991

Vesicle trafficking > endocytic trafficking > Retromer-mediated protein recycling > BLOC-1 regulatory complex > component BLOS2 (1):
EJB05_24637
